Organism: Solanum tuberosum
Source: MapMan bin assignment (Mercator4 v7, UniTato)

Genes assigned to this bin (3):
- Soltu.DM.12G027330
- PGSC0003DMG400010257
- Soltu.DM.12G027320

MapMan bin: 19 > 3 > 6 > 7
Identifier: 19.3.6.7
Parent bin: Protein homeostasis > proteolysis > metallopeptidase activities
